C.cajan_48027 targets
Cajanus cajan, PlantRegMap

Method: promoter scan with the factor's binding motif, no further support

Genes with the motif in their promoter (136):
C.cajan_04713, C.cajan_03611, C.cajan_16855, C.cajan_11543, C.cajan_47362, C.cajan_22279, C.cajan_11674, C.cajan_00760, C.cajan_17203, C.cajan_24799, C.cajan_37769, C.cajan_16815, C.cajan_29916, C.cajan_38616, C.cajan_28173, C.cajan_40748, C.cajan_20475, C.cajan_26987, C.cajan_42728, C.cajan_19550, C.cajan_31111, C.cajan_27315, C.cajan_16979, C.cajan_16441, C.cajan_07685,
C.cajan_39630, C.cajan_44856, C.cajan_46632, C.cajan_34318, C.cajan_41750, C.cajan_32283, C.cajan_34779, C.cajan_44603, C.cajan_30661, C.cajan_30714, C.cajan_08928, C.cajan_31800, C.cajan_19074, C.cajan_18025, C.cajan_05895, C.cajan_31097, C.cajan_02287, C.cajan_20737, C.cajan_36412, C.cajan_04564, C.cajan_15032, C.cajan_04019, C.cajan_19207, C.cajan_19472, C.cajan_36591,
C.cajan_22671, C.cajan_02840, C.cajan_36885, C.cajan_02644, C.cajan_43229, C.cajan_25892, C.cajan_27148, C.cajan_43703, C.cajan_00767, C.cajan_36427, C.cajan_21167, C.cajan_28219, C.cajan_41087, C.cajan_08695, C.cajan_44063, C.cajan_13340, C.cajan_21293, C.cajan_07413, C.cajan_10989, C.cajan_30794, C.cajan_35585, C.cajan_12661, C.cajan_36848, C.cajan_09638, C.cajan_16286,
C.cajan_39686, C.cajan_44734, C.cajan_33240, C.cajan_10206, C.cajan_41803, C.cajan_05484, C.cajan_11311, C.cajan_07599, C.cajan_23181, C.cajan_48529, C.cajan_46748, C.cajan_06738, C.cajan_30274, C.cajan_06208, C.cajan_03428, C.cajan_02274, C.cajan_14507, C.cajan_22571, C.cajan_02288, C.cajan_36716, C.cajan_04008, C.cajan_29964, C.cajan_39456, C.cajan_14975, C.cajan_37536,
C.cajan_30797, C.cajan_13232, C.cajan_21088, C.cajan_07556, C.cajan_38714, C.cajan_36768, C.cajan_36327, C.cajan_30688, C.cajan_18646, C.cajan_23360, C.cajan_20596, C.cajan_22268, C.cajan_17300, C.cajan_08615, C.cajan_45273, C.cajan_32746, C.cajan_14241, C.cajan_39726, C.cajan_07673, C.cajan_01551, C.cajan_18636, C.cajan_06046, C.cajan_31112, C.cajan_38481, C.cajan_03940,
C.cajan_43098, C.cajan_18628, C.cajan_23615, C.cajan_31733, C.cajan_09633, C.cajan_08109, C.cajan_03435, C.cajan_20360, C.cajan_11721, C.cajan_24482, C.cajan_08830
